Organism: Apteryx owenii. Proteins placed by automatic annotation (unreviewed entries).

Member: aldose 1-epimerase (EC 5.1.3.3). Genes: ENSAOWG00000000648.1 (A0A8B9P3G5)
  alpha-D-glucose = beta-D-glucose [RHEA:10264]
  alpha-D-galactose = beta-D-galactose [RHEA:28675]
Member: hexokinase (EC 2.7.1.1); glucokinase (EC 2.7.1.2). Genes: ENSAOWG00000014626.1 (A0A8B9Q5J0), ENSAOWG00000019308.1 (A0A8B9QKN7)
  D-glucose + ATP = D-glucose 6-phosphate + ADP + H(+) [RHEA:17825]
  a D-hexose + ATP = a D-hexose 6-phosphate + ADP + H(+) [RHEA:22740]
Member: hexokinase (EC 2.7.1.1); glucokinase (EC 2.7.1.2). Genes: ENSAOWG00000010754.1 (A0A8B9PQY9), ENSAOWG00000014626.1 (A0A8B9Q7W8), ENSAOWG00000015848.1 (A0A8B9SDM6)
  D-glucose + ATP = D-glucose 6-phosphate + ADP + H(+) [RHEA:17825]
  a D-hexose + ATP = a D-hexose 6-phosphate + ADP + H(+) [RHEA:22740]
  D-fructose + ATP = D-fructose 6-phosphate + ADP + H(+) [RHEA:16125]

Pathway: hexose metabolism (carbohydrate metabolism) in Apteryx owenii.
